EMBL GEMs Marinobacterium litorale DSM 23545: Threonine and Lysine Metabolism
Organism: Marinobacterium litorale DSM 23545
13 reactions and 19 genes.
The model file names no subsystems; reactions are grouped by the subsystem or pathway that their identifiers have in BiGG, VMH, KEGG or MetaCyc, so a group may be only a fragment of its pathway.

1. Aspartate-semialdehyde dehydrogenase (ASAD), EC 1.2.1.11
   L-Aspartate 4-semialdehyde + NADP+ + Phosphate <=> 4-Phospho-L-aspartate + H+ + NADPH  (cytosol)
   Genes: WP_027853657.1 or WP_084403988.1

2. Aspartate kinase (ASPK), EC 2.7.2.4
   L-Aspartate + ATP <=> 4-Phospho-L-aspartate + ADP  (cytosol)
   Genes: WP_027855783.1 or WP_036233096.1

3. L-allo-threonine dehydrogenase (ATHRDHr), EC 1.1.1.381
   L-Allo-threonine + NADP+ <=> L-2-Amino-3-oxobutanoate + H+ + NADPH  (cytosol)
   Genes: WP_084404100.1

4. Dihydrodipicolinate synthase (DHDPS)
   L-Aspartate 4-semialdehyde + Pyruvate => 2,3-Dihydrodipicolinate + H+ + 2 H2O  (cytosol)
   Genes: WP_027852507.1

5. Dihydrodipicolinate reductase (NADPH) (DHDPRy), EC 1.3.1.26
   2,3-Dihydrodipicolinate + H+ + NADPH => NADP+ + 2,3,4,5-Tetrahydrodipicolinate  (cytosol)
   Genes: WP_027853014.1

6. Tetrahydrodipicolinate succinylase (THDPS), EC 2.3.1.117
   H2O + Succinyl-CoA + 2,3,4,5-Tetrahydrodipicolinate => CoA + N-Succinyl-2-L-amino-6-oxoheptanedioate  (cytosol)
   Genes: WP_027852749.1

7. Succinyldiaminopimelate transaminase (SDPTA), EC 2.6.1.17
   2-Oxoglutarate + N-Succinyl-LL-2,6-diaminoheptanedioate <=> L-Glutamate + N-Succinyl-2-L-amino-6-oxoheptanedioate  (cytosol)
   Genes: WP_027852747.1 or WP_027854816.1 or WP_051298281.1

8. Homoserine kinase (HSK), EC 2.7.1.39
   ATP + L-Homoserine => ADP + H+ + O-Phospho-L-homoserine  (cytosol)
   Genes: WP_027854283.1

9. Threonine synthase (THRS), EC 4.2.3.1
   H2O + O-Phospho-L-homoserine => Phosphate + L-Threonine  (cytosol)
   Genes: WP_027852982.1

10. Succinyl-diaminopimelate desuccinylase (SDPDS), EC 3.5.1.18
   H2O + N-Succinyl-LL-2,6-diaminoheptanedioate => LL-2,6-Diaminoheptanedioate + Succinate  (cytosol)
   Genes: WP_027852750.1 or WP_027854508.1 or WP_027854815.1

11. Diaminopimelate epimerase (DAPE), EC 5.1.1.7
   LL-2,6-Diaminoheptanedioate <=> Meso-2,6-Diaminoheptanedioate  (cytosol)
   Genes: WP_027853551.1

12. Diaminopimelate decarboxylase (DAPDC), EC 4.1.1.20
   Meso-2,6-Diaminoheptanedioate + H+ => CO2 + L-Lysine  (cytosol)
   Genes: WP_027853550.1

13. Lysine decarboxylase (LYSDC), EC 4.1.1.18
   H+ + L-Lysine => 1,5-Diaminopentane + CO2  (cytosol)
   Genes: WP_027854819.1